MapMan bin: Photosynthesis > photophosphorylation > photosystem I > PS-I complex > component PsaF
Species: Aegilops tauschii
Database: MapMan bin assignment (PLAZA 5.0)
Identifier: 1.1.4.2.6
Parent bin: Photosynthesis > photophosphorylation > photosystem I > PS-I complex

Genes assigned to this bin (1):
- AET5Gv20956200
